# c5
Organism: Danio rerio

Receptors in cell-cell communication lists:
- c5ar1 (C5a anaphylatoxin chemotactic receptor 1): listed by ConnectomeDB2025; inferred from the human pair; PMID 10602324, 11773063, 15661745